Pathway: Cysteine and methionine metabolism - Pseudopelagicola sp. nBUS_20
KEGG pathway psnu00270
Organism: Pseudopelagicola sp. nBUS_20
The steps and any description are KEGG's general ones. This genome's genes are matched to them by orthology.
Only part of this genome's gene assignments is listed here.
Class: Metabolism > Amino acid metabolism

[Reactions]
L-Methionine => S-Adenosyl-L-methionine. Orthophosphate + Diphosphate + S-Adenosyl-L-methionine <=> ATP + L-Methionine + H2O (R00177, EC 2.5.1.6). Catalysed by S-adenosylmethionine synthetase: metK (ACMAZE_06780).
S-Methyl-5-thio-D-ribose 1-phosphate <=> S-Methyl-5-thio-D-ribulose 1-phosphate (R04420, EC 5.3.1.23). Catalysed by methylthioribose-1-phosphate isomerase: mtnA (ACMAZE_15190).
